GMP biosynthesis in Methylophaga thiooxydans DMS010

Class: Purine metabolism. Proteins placed by automatic annotation (unreviewed entries).

Sub-pathway: GMP from XMP (L-Gln route)
Step 1 of 1: GMP synthase (glutamine-hydrolyzing) (EC 6.3.5.2). Genes: guaA (MDMS009_392, C0N2K0)
  XMP + L-glutamine + ATP + H2O = GMP + L-glutamate + AMP + diphosphate + 2 H(+) [RHEA:11680]
